5-methoxycarbonylmethyl-2-thiouridine-tRNA biosynthesis in Ampelomyces quisqualis

Class: tRNA modification. Proteins placed by automatic annotation (unreviewed entries).

Member: molybdopterin synthase sulfurtransferase (EC 2.8.1.11); molybdopterin-synthase adenylyltransferase (EC 2.7.7.80). Genes: uba4 (BDU57DRAFT_519107, A0A6A5QFB7)
  [molybdopterin-synthase sulfur-carrier protein]-C-terminal Gly-Gly-AMP + S-sulfanyl-L-cysteinyl-[cysteine desulfurase] + AH2 = [molybdopterin-synthase sulfur-carrier protein]-C-terminal-Gly-aminoethanethioate + L-cysteinyl-[cysteine desulfurase] + A + AMP + 2 H(+) [RHEA:48612]
  [molybdopterin-synthase sulfur-carrier protein]-C-terminal Gly-Gly + ATP + H(+) = [molybdopterin-synthase sulfur-carrier protein]-C-terminal Gly-Gly-AMP + diphosphate [RHEA:43616]
Member: tRNA carboxymethyluridine synthase (EC 2.3.1.311). Genes: BDU57DRAFT_499966 (A0A6A5QLA2)
  uridine(34) in tRNA + acetyl-CoA + S-adenosyl-L-methionine + H2O = 5-(carboxymethyl)uridine(34) in tRNA + 5'-deoxyadenosine + L-methionine + CoA + 2 H(+) [RHEA:61020]
Other members. Genes: NCS6 (BDU57DRAFT_103251, A0A6A5Q985), BDU57DRAFT_317560 (A0A6A5QHU9), URM1 (BDU57DRAFT_443999, A0A6A5QSY2), BDU57DRAFT_515425 (A0A6A5QT27), BDU57DRAFT_514409 (A0A6A5QTJ4), BDU57DRAFT_492667 (A0A6A5QVN4), NCS2 (BDU57DRAFT_437178, A0A6A5R0D3), BDU57DRAFT_553861 (A0A6A5R1A3)
